Organism: Profundibacter amoris. Proteins placed by automatic annotation (unreviewed entries).

Sub-pathway: L-threonine from L-aspartate
Step 1 of 5: aspartate kinase (EC 2.7.2.4). Genes: BAR1_13900 (A0A347UJ95)
  L-aspartate + ATP = 4-phospho-L-aspartate + ADP [RHEA:23776]
Step 2 of 5: aspartate-semialdehyde dehydrogenase (EC 1.2.1.11). Genes: asd (BAR1_16830, A0A347UKR9)
  L-aspartate 4-semialdehyde + phosphate + NADP(+) = 4-phospho-L-aspartate + NADPH + H(+) [RHEA:24284]
Step 5 of 5: threonine synthase (EC 4.2.3.1). Genes: BAR1_03570 (A0A347UE10)
  O-phospho-L-homoserine + H2O = L-threonine + phosphate [RHEA:10840]

Not placed at a step:
Other members. Genes: BAR1_10670 (A0A347UHM0)

Pathway: L-threonine biosynthesis (amino-acid biosynthesis) in Profundibacter amoris.
